MapMan bin: Chromatin organisation > DNA methylation > RNA-directed DNA methylation (RdDM) pathway > stabilization factor (SGS3)
Species: Cardamine hirsuta
Database: MapMan bin assignment (PLAZA 5.0)
Identifier: 12.5.1.3
Parent bin: Chromatin organisation > DNA methylation > RNA-directed DNA methylation (RdDM) pathway

Genes assigned to this bin (1):
- CARHR189950
